Organism: Digitaria exilis
Source: MapMan bin assignment (PLAZA 5.0)

Genes assigned to this bin (2):
- Dexi9A01G0014470
- Dexi9B01G0014160

MapMan bin: Lipid metabolism > phytosterol biosynthesis > phytosterol homeostasis > regulatory protein (HISE1)
Identifier: 5.5.5.1
Parent bin: Lipid metabolism > phytosterol biosynthesis > phytosterol homeostasis
